Organism: Ditibartonella apihabitans. Proteins placed by automatic annotation (unreviewed entries).

Sub-pathway: FMN from riboflavin (ATP route)
Step 1 of 1: riboflavin kinase (EC 2.7.1.26); FAD synthase (EC 2.7.7.2). Genes: BBC0178_005000 (A0A1U9M9L4)
  riboflavin + ATP = FMN + ADP + H(+) [RHEA:14357]
  FMN + ATP + H(+) = FAD + diphosphate [RHEA:17237]

Pathway: FMN biosynthesis (cofactor biosynthesis) in Ditibartonella apihabitans.
